A KEGG organism pathway
Organism: Bradyrhizobium brasilense CB627 (Prokaryotes > Bacteria > Alphaproteobacteria > Bradyrhizobium)
Genes are placed on KEGG's reference pathway by orthology. The organism may not use every step.

[Reaction sequence 1]
1) 3-Phospho-D-glycerate => 3-Phosphonooxypyruvate. 3-Phospho-D-glycerate + NAD+ <=> 3-Phosphonooxypyruvate + NADH + H+ (R01513, EC 1.1.1.95). Catalysed by D-3-phosphoglycerate dehydrogenase / 2-oxoglutarate reductase: serA (QA636_06840), QA636_06940, QA636_09210, QA636_11355, QA636_13490, QA636_22805, QA636_29290, QA636_30820, serA (QA636_32910).
2) 3-Phosphonooxypyruvate => O-Phospho-L-serine. O-Phospho-L-serine + 2-Oxoglutarate <=> 3-Phosphonooxypyruvate + L-Glutamate (R04173, EC 2.6.1.52). Catalysed by phosphoserine aminotransferase: QA636_06835.
3) O-Phospho-L-serine => L-Serine. O-Phospho-L-serine + H2O <=> L-Serine + Orthophosphate (R00582, EC 3.1.3.3). Catalysed by phosphoserine phosphatase: serB (QA636_13640).

[Reaction sequence 2 (genes listed for only part of it)]
1) Glycine => L-Serine. 5,10-Methylenetetrahydrofolate + Glycine + H2O <=> Tetrahydrofolate + L-Serine (R00945, EC 2.1.2.1). Catalysed by glycine hydroxymethyltransferase: glyA (QA636_20850), glyA (QA636_21825).
2) L-Serine => Hydroxypyruvate. L-Serine + Glyoxylate <=> Hydroxypyruvate + Glycine (R00588, EC 2.6.1.45). Catalysed by alanine-glyoxylate transaminase / serine-glyoxylate transaminase / serine-pyruvate transaminase: QA636_02540, QA636_15750, QA636_15760.
3) Hydroxypyruvate => D-Glycerate. Reaction R01388. No gene is listed for this step.
4) D-Glycerate => 2-Phospho-D-glycerate. D-Glycerate + ATP <=> 2-Phospho-D-glycerate + ADP (R08572, EC 2.7.1.165). Catalysed by glycerate 2-kinase: QA636_28310, QA636_40385.
5) 2-Phospho-D-glycerate <=> Phosphoenolpyruvate. 2-Phospho-D-glycerate <=> Phosphoenolpyruvate + H2O (R00658, EC 4.2.1.11). Catalysed by enolase 1/2/3: eno (QA636_21980).
6) Phosphoenolpyruvate => Oxaloacetate. Orthophosphate + Oxaloacetate <=> H2O + Phosphoenolpyruvate + CO2 (R00345, EC 4.1.1.31). Catalysed by phosphoenolpyruvate carboxylase: ppc (QA636_30640).
7) Oxaloacetate => (S)-Malate. (S)-Malate + NAD+ <=> Oxaloacetate + NADH + H+ (R00342, EC 1.1.1.37). Catalysed by malate dehydrogenase: mdh (QA636_02120), QA636_27500.
8) (S)-Malate => L-Malyl-CoA. Reaction R01256. No gene is listed for this step.
9) L-Malyl-CoA => Glyoxylate. L-Malyl-CoA <=> Acetyl-CoA + Glyoxylate (R00473, EC 4.1.3.24). Catalysed by malyl-CoA/(S)-citramalyl-CoA lyase: QA636_21300.
10) Glyoxylate => Glycine. Reaction R00588 (QA636_02540, QA636_15750, QA636_15760), as in step 2 of reaction sequence 2.

[Reaction sequence 3 (genes listed for only part of it)]
1) Formaldehyde => Glycerone. Reaction R01440. No gene is listed for this step.
2) Glycerone => Glycerone phosphate. Reaction R01011. No gene is listed for this step.
3) Glycerone phosphate <=> D-Fructose 1,6-bisphosphate. D-Fructose 1,6-bisphosphate <=> Glycerone phosphate + D-Glyceraldehyde 3-phosphate (R01068, EC 4.1.2.13). Catalysed by fructose 1,6-bisphosphate aldolase/phosphatase: QA636_31910; fructose-bisphosphate aldolase, class I: QA636_38470; fructose-bisphosphate aldolase, class II: fba (QA636_29130), fba (QA636_38465).
4) D-Fructose 1,6-bisphosphate => D-Fructose 6-phosphate. D-Fructose 1,6-bisphosphate + H2O <=> D-Fructose 6-phosphate + Orthophosphate (R00762, EC 3.1.3.11). Catalysed by fructose 1,6-bisphosphate aldolase/phosphatase: QA636_31910; fructose-1,6-bisphosphatase I: QA636_29145; fructose-1,6-bisphosphatase II / sedoheptulose-1,7-bisphosphatase: glpX (QA636_23860).

[Further reactions]
* Acetate <=> Acetyl phosphate. ATP + Acetate <=> ADP + Acetyl phosphate (R00315, EC 2.7.2.1). Catalysed by acetate kinase: QA636_15275, QA636_22440.
* Acetyl phosphate <=> Acetyl-CoA. Acetyl-CoA + Orthophosphate <=> CoA + Acetyl phosphate (R00230, EC 2.3.1.8). Catalysed by phosphate acetyltransferase: QA636_15270.
* Acetate <=> Acetyl-CoA. ATP + Acetate + CoA <=> AMP + Diphosphate + Acetyl-CoA (R00235, EC 6.2.1.1). Catalysed by acetyl-CoA synthetase: acs (QA636_01425), QA636_26180, QA636_36765.
* (2R)-3-Sulfolactate => 3-Sulfopyruvate. (2R)-3-Sulfolactate + NAD+ <=> 3-Sulfopyruvate + NADH + H+ (R07136, EC 1.1.1.37). Catalysed by malate dehydrogenase: mdh, QA636_27500.
* D-Fructose 6-phosphate => D-Fructose 1,6-bisphosphate. ATP + D-Fructose 6-phosphate <=> ADP + D-Fructose 1,6-bisphosphate (R00756, EC 2.7.1.11). Catalysed by ATP-dependent phosphofructokinase / diphosphate-dependent phosphofructokinase: QA636_31915.
* Methanol => Formaldehyde. Methanol + 2 Ferricytochrome cL <=> Formaldehyde + 2 Ferrocytochrome cL + 2 H+ (R01146, EC 1.1.2.10). Catalysed by lanthanide-dependent methanol dehydrogenase: QA636_14485.
* L-Serine => 5,10-Methylenetetrahydromethanopterin. L-Serine + 5,6,7,8-Tetrahydromethanopterin <=> 5,10-Methylenetetrahydromethanopterin + Glycine + H2O (R09099, EC 2.1.2.1). Catalysed by glycine hydroxymethyltransferase: glyA.
* 2-Phospho-D-glycerate <=> 3-Phospho-D-glycerate (R01518, EC 5.4.2.11). Catalysed by 2,3-bisphosphoglycerate-dependent phosphoglycerate mutase: QA636_00830.
* Formate => CO2. Formate + NAD+ <=> H+ + CO2 + NADH (R00519, EC 1.17.1.9). Catalysed by formate dehydrogenase major subunit: fdhF (QA636_13920), QA636_28030, fdhF (QA636_29505); formate dehydrogenase iron-sulfur subunit: fdh3B (QA636_28025), QA636_29500; formate dehydrogenase subunit delta: QA636_29515; formate dehydrogenase subunit gamma: QA636_28020, QA636_29495; formate dehydrogenase beta subunit: QA636_13915.
* Formaldehyde <=> S-(Hydroxymethyl)glutathione. Glutathione + Formaldehyde <=> S-(Hydroxymethyl)glutathione (R06982, EC 4.4.1.22). Catalysed by S-(hydroxymethyl)glutathione synthase: gfa (QA636_14500).
* S-(Hydroxymethyl)glutathione => S-Formylglutathione. S-(Hydroxymethyl)glutathione + NAD+ <=> S-Formylglutathione + NADH + H+ (R06983, EC 1.1.1.284). Catalysed by S-(hydroxymethyl)glutathione dehydrogenase / alcohol dehydrogenase: QA636_14495, QA636_29345, QA636_40685.
* S-Formylglutathione => Formate. S-Formylglutathione + H2O <=> Formate + Glutathione (R00527, EC 3.1.2.12). Catalysed by S-formylglutathione hydrolase: fghA (QA636_14460).
* Methylamine => N-Methyl-L-glutamate. Methylamine + L-Glutamate <=> Ammonia + N-Methyl-L-glutamate (R01586, EC 2.1.1.21). Catalysed by methylamine---glutamate N-methyltransferase subunit A: QA636_35645; methylamine---glutamate N-methyltransferase subunit B: QA636_35640; methylamine---glutamate N-methyltransferase subunit C: QA636_35635.

The pathway described above: Methane metabolism - Bradyrhizobium brasilense CB627
KEGG pathway bbra00680
Class: Metabolism > Energy metabolism

[Modules complete in this genome]
* Serine biosynthesis, glycerate-3P => serine (M00020)
